A KEGG organism pathway
Organism: Corynebacterium falsenii (Prokaryotes > Bacteria > Actinomycetota > Corynebacterium)
Derived from the reference map by orthology, which does not show that the pathway is active here.

Reaction sequence 1:
1. Pimeloyl-[acyl-carrier protein] => 8-Amino-7-oxononanoate. Pimeloyl-[acyl-carrier protein] + L-Alanine <=> 8-Amino-7-oxononanoate + Acyl-carrier protein + CO2 (R10124, EC 2.3.1.47). Catalysed by 8-amino-7-oxononanoate synthase: CFAL_00635.
2. New starting compound: Pimeloyl-CoA => 8-Amino-7-oxononanoate. Pimeloyl-CoA + L-Alanine <=> 8-Amino-7-oxononanoate + CoA + CO2 (R03210, EC 2.3.1.47). Catalysed by 8-amino-7-oxononanoate synthase: CFAL_00635.
3. 8-Amino-7-oxononanoate => 7,8-Diaminononanoate. S-Adenosyl-L-methionine + 8-Amino-7-oxononanoate <=> S-Adenosyl-4-methylthio-2-oxobutanoate + 7,8-Diaminononanoate (R03231, EC 2.6.1.62). Catalysed by adenosylmethionine---8-amino-7-oxononanoate aminotransferase: CFAL_00625.
4. 7,8-Diaminononanoate => Dethiobiotin. ATP + 7,8-Diaminononanoate + CO2 <=> ADP + Orthophosphate + Dethiobiotin (R03182, EC 6.3.3.3). Catalysed by dethiobiotin synthetase: CFAL_00630.
5. Dethiobiotin => Biotin. Dethiobiotin + Sulfur donor + 2 S-Adenosyl-L-methionine + 2 e- + 2 H+ <=> Biotin + 2 L-Methionine + 2 5'-Deoxyadenosine (R01078, EC 2.8.1.6). Catalysed by biotin synthase: CFAL_04130.

Further reactions:
  3-Ketoglutaryl-[acp] methyl ester => 3-Hydroxyglutaryl-[acp] methyl ester. 3-Ketoglutaryl-[acp] methyl ester + NADPH + H+ <=> 3-Hydroxyglutaryl-[acp] methyl ester + NADP+ (R10116, EC 1.1.1.100). Catalysed by 3-oxoacyl-[acyl-carrier protein] reductase: fabG (CFAL_04745).
  3-Ketopimeloyl-[acp] methyl ester => 3-Hydroxypimeloyl-[acp] methyl ester. 3-Ketopimeloyl-[acp] methyl ester + NADPH + H+ <=> 3-Hydroxypimeloyl-[acp] methyl ester + NADP+ (R10120, EC 1.1.1.100). Catalysed by 3-oxoacyl-[acyl-carrier protein] reductase: fabG.
  8-Amino-7-(carboxyamino)nonanoate => Dethiobiotin. 8-Amino-7-(carboxyamino)nonanoate + ATP <=> Dethiobiotin + ADP + Orthophosphate (R12934, EC 6.3.3.3). Catalysed by dethiobiotin synthetase: CFAL_00630.
  Biotin => Biotinyl-5'-AMP. ATP + Biotin <=> Diphosphate + Biotinyl-5'-AMP (R01074, EC 6.3.4.15). Catalysed by BirA family transcriptional regulator, biotin operon repressor / biotin---[acetyl-CoA-carboxylase] ligase: CFAL_09120.
  Biotinyl-5'-AMP => Holo-[carboxylase]. Biotinyl-5'-AMP + Apo-[carboxylase] <=> AMP + Holo-[carboxylase] (R05145, EC 6.3.4.15). Catalysed by BirA family transcriptional regulator, biotin operon repressor / biotin---[acetyl-CoA-carboxylase] ligase: CFAL_09120.

Compounds on the reference map, across all species:
L-Lysine; Urea; Biotin; 7,8-Diaminononanoate; Pimeloyl-CoA; 8-Amino-7-oxononanoate; Malonyl-[acyl-carrier protein]; Biotinyl-CoA; Dethiobiotin; Pimelate; Biocytin; Biotinyl-5'-AMP; Holo-[carboxylase]; Malonyl-[acp] methyl ester; Pimeloyl-[acyl-carrier protein]; Pimeloyl-[acyl-carrier protein] methyl ester; 3-Ketoglutaryl-[acp] methyl ester; 3-Hydroxyglutaryl-[acp] methyl ester; Enoylglutaryl-[acp] methyl ester; Glutaryl-[acp] methyl ester; 3-Ketopimeloyl-[acp] methyl ester; 3-Hydroxypimeloyl-[acp] methyl ester; Enoylpimeloyl-[acp] methyl ester; Bisnorbiotin; Tetranorbiotin; Biotin sulfoxide; Biotin sulfone; Long-chain acyl-[acyl-carrier protein]; 8-Amino-7-(carboxyamino)nonanoate

This pathway is Biotin metabolism - Corynebacterium falsenii.
KEGG pathway cfn00780
Class: Metabolism > Metabolism of cofactors and vitamins

Biotin (vitamin H or vitamin B7) is the essential cofactor of biotin-dependent carboxylases, such as pyruvate carboxylase and acetyl-CoA carboxylase. Mammals cannot synthesize biotin, while in bacteria, fungi, and plants it is synthesized from pimelate thioester through different pathways. In E. coli and many organisms, pimelate thioester is derived from malonyl-ACP. The pathway starts with the methylation to malonyl-ACP methyl ester, followed by the fatty acid chain elongation cycle to form pimeloyl-ACP methyl ester, which is then demethylated to form pimeloyl-ACP. Pimeloyl-ACP is converted to biotin through the final four steps in the biotin bicyclic ring assembly, which are conserved among biotin-producing organisms. In B. subtilis, biotin is derived from pimeloyl-ACP formed by oxidative cleavage of long-chain acyl-ACPs. Some bacteria synthesize biotin from pimeloyl-CoA derived from pimelate. Biotin is covalently attached to biotin-dependent carboxylase by biotin protein ligase, also known as holocarboxylase synthase in mammals, to form an active holocarboxylase. After degradation of the biotinylated carboxylase into biocytin, it is further degraded by biotinidase to release free biotin, which is recycled in holocarboxylase synthesis. Biotin is catabolized by beta-oxidation of the valeric acid side chain or oxidation of sulfur in the heterocyclic ring.

Modules complete in this genome:
  Biotin biosynthesis, pimeloyl-ACP/CoA => biotin (M00123)

Related pathways:
  Fatty acid biosynthesis; Lysine degradation
